Two-component system - Fusobacterium hominis
KEGG pathway fho02020
Organism: Fusobacterium hominis (Prokaryotes > Bacteria > Fusobacteriota > Fusobacterium)
Derived from the reference map by orthology, which does not show that the pathway is active here.
Class: Environmental Information Processing > Signal transduction

Two-component signal transduction systems enable bacteria to sense, respond, and adapt to changes in their environment or in their intracellular state. Each two-component system consists of a sensor protein-histidine kinase (HK) and a response regulator (RR). In the prototypical two-component pathway, the sensor HK phosphorylates its own conserved His residue in response to a signal(s) in the environment. Subsequently, the phosphoryl group of HK is transferred onto a specific Asp residue on the RR. The activated RR can then effect changes in cellular physiology, often by regulating gene expression. Two-component pathways thus often enable cells to sense and respond to stimuli by inducing changes in transcription.

[Interactions and regulation (reference wiring, genes placed by orthology)]
* rpoN induces expression of H9Q81_09285 [pilA].
* H9Q81_06680 [arlS] activates H9Q81_06685 [arlR] by phosphorylation.
* Pyruvate activates H9Q81_06480 [pyrS].
* H9Q81_06480 [pyrS] activates H9Q81_06485 [pyrR] by phosphorylation.

[Genes]
* H9Q81_05165: response regulator transcription factor [K07658]
* H9Q81_06315: phosphate ABC transporter substrate-binding protein [K02040]
* H9Q81_05195: tripartite tricarboxylate transporter permease [K07793]
* H9Q81_05190: tripartite tricarboxylate transporter TctB family protein [K07794]
* H9Q81_05185: tripartite tricarboxylate transporter substrate binding protein [K07795]
* H9Q81_06680: HAMP domain-containing histidine kinase [K18940; EC 2.7.13.3]
* H9Q81_06685: response regulator transcription factor [K18941]
* citC (H9Q81_00650): [citrate (pro-3S)-lyase] ligase [K01910; EC 6.2.1.22]
* citD (H9Q81_03650): citrate lyase acyl carrier protein [K01646]
* citD (H9Q81_10160): citrate lyase acyl carrier protein [K01646]
* H9Q81_03645: HpcH/HpaI aldolase/citrate lyase family protein [K01644; EC 4.1.3.34]
* H9Q81_10165: CoA ester lyase [K01644; EC 4.1.3.34]
* citF (H9Q81_03640): citrate lyase subunit alpha [K01643; EC 2.8.3.10]
* citF (H9Q81_10170): citrate lyase subunit alpha [K01643; EC 2.8.3.10]
* H9Q81_01560: NADP-dependent malic enzyme [K00027; EC 1.1.1.38]
* H9Q81_06945: 2-hydroxycarboxylate transporter family protein [K11616]
* H9Q81_06480: sensor histidine kinase [K27884; EC 2.7.13.3]
* H9Q81_06485: response regulator transcription factor [K27885]
* H9Q81_06025: glutamine synthetase III [K01915; EC 6.3.1.2]
* H9Q81_05590: CoA transferase subunit A [K01034; EC 2.8.3.8, 2.8.3.9]
* H9Q81_05585: CoA transferase subunit B [K01035; EC 2.8.3.8, 2.8.3.9]
* H9Q81_05595: short-chain fatty acid transporter [K02106]
* H9Q81_01060: acetyl-CoA C-acetyltransferase [K00626; EC 2.3.1.9]
* rpoN (H9Q81_00800): RNA polymerase factor sigma-54 [K03092]
* H9Q81_09285: prepilin-type N-terminal cleavage/methylation domain-containing protein [K02650]
* dctP (H9Q81_05020): TRAP transporter substrate-binding protein DctP [K11688]
* H9Q81_06600: TRAP transporter substrate-binding protein [K11688]
* H9Q81_06980: sialic acid TRAP transporter substrate-binding protein SiaP [K11688]
* dctP (H9Q81_08215): TRAP transporter substrate-binding protein DctP [K11688]
* H9Q81_05015: TRAP transporter small permease [K11689]
* H9Q81_06595: TRAP transporter small permease [K11689]
* H9Q81_08220: TRAP transporter small permease [K11689]
* H9Q81_05010: TRAP transporter large permease [K11690]
* H9Q81_06590: TRAP transporter large permease [K11690]
* H9Q81_08225: TRAP transporter large permease [K11690]
* H9Q81_06975: TRAP transporter large permease subunit [K21393]
* glsA (H9Q81_06180): glutaminase A [K01425; EC 3.5.1.2]
* H9Q81_04885: TolC family protein [K12340]
